Sulfur metabolism - Marinobacter salarius
KEGG pathway msr00920
Organism: Marinobacter salarius (Prokaryotes > Bacteria > other Gammaproteobacteria > Marinobacter)
Genes are placed on KEGG's reference pathway by orthology. The organism may not use every step.
Class: Metabolism > Energy metabolism

Sulfur is an essential element for life and the metabolism of organic sulfur compounds plays an important role in the global sulfur cycle. Sulfur occurs in various oxidation states ranging from +6 in sulfate to -2 in sulfide (H2S). Sulfate reduction can occur in both an energy consuming assimilatory pathway and an energy producing dissimilatory pathway. The assimilatory pathway, which is found in a wide range of organisms, produces reduced sulfur compounds for the biosynthesis of S-containing amino acids and does not lead to direct excretion of sulfide. In the dissimilatory pathway, which is restricted to obligatory anaerobic bacterial and archaeal lineages, sulfate (or sulfur) is the terminal electron acceptor of the respiratory chain producing large quantities of inorganic sulfide. Both pathways start from the activation of sulfate by reaction with ATP to form adenylyl sulfate (APS). In the assimilatory pathway APS is converted to 3'-phosphoadenylyl sulfate (PAPS) and then reduced to sulfite, and sulfite is further reduced to sulfide by the assimilatory sulfite reductase. In the dissimilatory pathway APS is directly reduced to sulfite, and sulfite is further reduced to sulfide by the dissimilatory sulfite reductase. The capacity for oxidation of sulfur is quite widespread among bacteria and archaea, comprising phototrophs and chemolithoautotrophs. The SOX (sulfur-oxidation) system is a well-known sulfur oxidation pathway and is found in both photosynthetic and non-photosynthetic sulfur-oxidizing bacteria. Green sulfur bacteria and purple sulfur bacteria carry out anoxygenic photosynthesis with reduced sulfur compounds such as sulfide and elemental sulfur, as well as thiosulfate (in some species with the SOX system), as the electron donor for photoautotrophic growth. In some chemolithoautotrophic sulfur oxidizers (such as Thiobacillus denitrificans), it has been suggested that dissimilatory sulfur reduction enzymes operate in the reverse direction, forming a sulfur oxidation pathway from sulfite to APS and then to sulfate.

Cysteine biosynthesis, serine => cysteine (module M00021, complete in this genome)
(1) L-Serine => O-Acetyl-L-serine. L-Serine + Acetyl-CoA <=> O-Acetyl-L-serine + CoA (R00586, EC 2.3.1.30). Catalysed by serine O-acetyltransferase: AU15_06920.
(2) O-Acetyl-L-serine + Hydrogen sulfide => L-Cysteine. O-Acetyl-L-serine + Hydrogen sulfide <=> L-Cysteine + Acetate (R00897, EC 2.5.1.47). Catalysed by cysteine synthase: AU15_18340.

Dimethylsulfoniopropionate (DMSP) degradation, demethylation pathway, DMSP => methanethiol (module M00990, partly present)
(1) S,S-Dimethyl-beta-propiothetin => 3-(Methylthio)propanoate. Reaction R10333. No gene is listed for this step.
(2) 3-(Methylthio)propanoate => 3-(Methylthio)propanoyl-CoA. ATP + 3-(Methylthio)propanoate + CoA <=> AMP + Diphosphate + 3-(Methylthio)propanoyl-CoA (R10820, EC 6.2.1.44). Catalysed by 3-(methylthio)propionyl---CoA ligase: AU15_21925, AU15_22345, AU15_15965, AU15_14765.
(3) 3-(Methylthio)propanoyl-CoA => 3-(Methylthio)acryloyl-CoA. 3-(Methylthio)propanoyl-CoA + Acceptor <=> 3-(Methylthio)acryloyl-CoA + Reduced acceptor (R11130, EC 1.3.99.41). Catalysed by 3-(methylsulfanyl)propanoyl-CoA dehydrogenase: AU15_00720.
(4) 3-(Methylthio)acryloyl-CoA => Methanethiol + Acetaldehyde. Reaction R10936. No gene is listed for this step.

Further reactions
* Sulfate <=> Adenylyl sulfate. ATP + Sulfate <=> Diphosphate + Adenylyl sulfate (R00529, EC 2.7.7.4). Catalysed by sulfate adenylyltransferase subunit 2: AU15_00800.
* Adenylyl sulfate => 3'-Phosphoadenylyl sulfate. ATP + Adenylyl sulfate <=> ADP + 3'-Phosphoadenylyl sulfate (R00509, EC 2.7.1.25). Catalysed by adenylylsulfate kinase: AU15_01205.
* 3'-Phosphoadenylyl sulfate => Sulfite. Thioredoxin + 3'-Phosphoadenylyl sulfate <=> Thioredoxin disulfide + Sulfite + Adenosine 3',5'-bisphosphate (R02021, EC 1.8.4.8). Catalysed by phosphoadenosine phosphosulfate reductase: AU15_07420.
* Sulfite <=> Hydrogen sulfide. Hydrogen sulfide + 3 NADP+ + 3 H2O <=> Sulfite + 3 NADPH + 3 H+ (R00858, EC 1.8.1.2). Catalysed by sulfite reductase (NADPH) hemoprotein beta-component: AU15_07695.
* 3'-Phosphoadenylyl sulfate => Adenylyl sulfate. 3'-Phosphoadenylyl sulfate + H2O <=> Adenylyl sulfate + Orthophosphate (R00508, EC 3.1.3.7). Catalysed by 3'(2'), 5'-bisphosphate nucleotidase: AU15_01095.
* O-Succinyl-L-homoserine + Hydrogen sulfide => Succinate + L-Homocysteine. O-Succinyl-L-homoserine + Hydrogen sulfide <=> L-Homocysteine + Succinate (R01288, EC 2.5.1.-). Catalysed by O-succinylhomoserine sulfhydrylase: AU15_07575.
* S-Sulfanylglutathione => Sulfite. S-Sulfanylglutathione + Oxygen + H2O <=> Glutathione + Sulfite (R08678, EC 1.13.11.18). Catalysed by sulfur dioxygenase: AU15_14270.
* Methanesulfonic acid => Sulfite. Methanesulfonic acid + NADH + H+ + Oxygen <=> Formaldehyde + NAD+ + Sulfite + H2O (R09513, EC 1.14.13.111). Catalysed by toluene monooxygenase electron transfer component: AU15_20760.

Modules complete in this genome
* Cysteine biosynthesis, serine => cysteine (M00021)
